Organism: Brassica rapa
Source: PlantRegMap (part 2 of 3)

Genes with the motif in their promoter, continued:
LOC103843649, LOC103843666, LOC103843670, LOC103843671, LOC103843672, LOC103843674, LOC103843691, LOC103843692, LOC103843693, LOC103843700, LOC103843720, LOC103843738, LOC103843753, LOC103843760, LOC103843765, LOC103843771, LOC103843775, LOC103843815, LOC103843816, LOC103843818, LOC103843827, LOC103843828, LOC103843891, LOC103843958, LOC103843965,
LOC103843973, LOC103844003, LOC103844010, LOC103844013, LOC103844015, LOC103844019, LOC103844062, LOC103844063, LOC103844064, LOC103844067, LOC103844070, LOC103844080, LOC103844091, LOC103844092, LOC103844108, LOC103844113, LOC103844138, LOC103844149, LOC103844152, LOC103844178, LOC103844196, LOC103844198, LOC103844221, LOC103844233, LOC103844234,
LOC103844239, LOC103844258, LOC103844259, LOC103844283, LOC103844287, LOC103844297, LOC103844320, LOC103844323, LOC103844331, LOC103844332, LOC103844344, LOC103844351, LOC103844353, LOC103844368, LOC103844370, LOC103844373, LOC103844374, LOC103844377, LOC103844384, LOC103844391, LOC103844400, LOC103844401, LOC103844411, LOC103844459, LOC103844465,
LOC103844513, LOC103844551, LOC103844556, LOC103844558, LOC103844568, LOC103844582, LOC103844595, LOC103844603, LOC103844605, LOC103844610, LOC103844636, LOC103844637, LOC103844642, LOC103844699, LOC103844719, LOC103844721, LOC103844739, LOC103844756, LOC103844770, LOC103844776, LOC103844789, LOC103844794, LOC103844801, LOC103844845, LOC103844847,
LOC103844851, LOC103844868, LOC103844921, LOC103844958, LOC103844975, LOC103844997, LOC103845000, LOC103845001, LOC103845003, LOC103845028, LOC103845035, LOC103845047, LOC103845049, LOC103845071, LOC103845084, LOC103845093, LOC103845095, LOC103845099, LOC103845100, LOC103845117, LOC103845143, LOC103845144, LOC103845145, LOC103845166, LOC103845181,
LOC103845183, LOC103845185, LOC103845218, LOC103845221, LOC103845226, LOC103845230, LOC103845235, LOC103845242, LOC103845247, LOC103845248, LOC103845250, LOC103845252, LOC103845253, LOC103845260, LOC103845270, LOC103845271, LOC103845272, LOC103845275, LOC103845276, LOC103845307, LOC103845327, LOC103845333, LOC103845384, LOC103845404, LOC103845412,
LOC103845413, LOC103845414, LOC103845415, LOC103845416, LOC103845434, LOC103845449, LOC103845474, LOC103845480, LOC103845493, LOC103845511, LOC103845524, LOC103845542, LOC103845546, LOC103845554, LOC103845590, LOC103845591, LOC103845608, LOC103845618, LOC103845623, LOC103845630, LOC103845631, LOC103845657, LOC103845662, LOC103845685, LOC103845700,
LOC103845706, LOC103845707, LOC103845710, LOC103845712, LOC103845721, LOC103845727, LOC103845766, LOC103845772, LOC103845788, LOC103845791, LOC103845804, LOC103845805, LOC103845807, LOC103845822, LOC103845826, LOC103845841, LOC103845855, LOC103845875, LOC103845888, LOC103845891, LOC103845892, LOC103845897, LOC103845904, LOC103845916, LOC103845930,
LOC103845944, LOC103845968, LOC103845980, LOC103846022, LOC103846034, LOC103846072, LOC103846076, LOC103846080, LOC103846085, LOC103846098, LOC103846099, LOC103846109, LOC103846119, LOC103846153, LOC103846162, LOC103846176, LOC103846190, LOC103846191, LOC103846208, LOC103846211, LOC103846233, LOC103846234, LOC103846258, LOC103846270, LOC103846285,
LOC103846289, LOC103846292, LOC103846293, LOC103846294, LOC103846299, LOC103846300, LOC103846305, LOC103846309, LOC103846334, LOC103846352, LOC103846360, LOC103846364, LOC103846367, LOC103846374, LOC103846389, LOC103846400, LOC103846403, LOC103846428, LOC103846430, LOC103846443, LOC103846463, LOC103846468, LOC103846469, LOC103846473, LOC103846474,
LOC103846476, LOC103846498, LOC103846499, LOC103846500, LOC103846505, LOC103846514, LOC103846516, LOC103846517, LOC103846520, LOC103846523, LOC103846524, LOC103846528, LOC103846535, LOC103846579, LOC103846584, LOC103846587, LOC103846641, LOC103846643, LOC103846676, LOC103846690, LOC103846694, LOC103846704, LOC103846714, LOC103846728, LOC103846734,
LOC103846735, LOC103846739, LOC103846753, LOC103846757, LOC103846786, LOC103846822, LOC103846844, LOC103846856, LOC103846859, LOC103846873, LOC103846898, LOC103846902, LOC103846906, LOC103846909, LOC103846913, LOC103846933, LOC103846943, LOC103846948, LOC103846949, LOC103846968, LOC103846975, LOC103846984, LOC103846991, LOC103847001, LOC103847043,
LOC103847055, LOC103847073, LOC103847083, LOC103847085, LOC103847086, LOC103847087, LOC103847088, LOC103847090, LOC103847097, LOC103847119, LOC103847121, LOC103847123, LOC103847133, LOC103847139, LOC103847151, LOC103847158, LOC103847159, LOC103847168, LOC103847181, LOC103847184, LOC103847190, LOC103847201, LOC103847205, LOC103847210, LOC103847215,
LOC103847225, LOC103847227, LOC103847233, LOC103847234, LOC103847250, LOC103847252, LOC103847264, LOC103847270, LOC103847272, LOC103847273, LOC103847288, LOC103847307, LOC103847317, LOC103847325, LOC103847330, LOC103847338, LOC103847347, LOC103847360, LOC103847362, LOC103847368, LOC103847371, LOC103847376, LOC103847414, LOC103847417, LOC103847419,
LOC103847420, LOC103847452, LOC103847453, LOC103847462, LOC103847475, LOC103847483, LOC103847487, LOC103847508, LOC103847515, LOC103847521, LOC103847524, LOC103847541, LOC103847552, LOC103847555, LOC103847558, LOC103847575, LOC103847576, LOC103847578, LOC103847586, LOC103847595, LOC103847598, LOC103847623, LOC103847659, LOC103847662, LOC103847670,
LOC103847671, LOC103847690, LOC103847716, LOC103847721, LOC103847723, LOC103847761, LOC103847769, LOC103847813, LOC103847839, LOC103847841, LOC103847861, LOC103847911, LOC103847914, LOC103847942, LOC103847962, LOC103847967, LOC103847968, LOC103847980, LOC103848014, LOC103848033, LOC103848055, LOC103848069, LOC103848078, LOC103848094, LOC103848096,
LOC103848142, LOC103848177, LOC103848180, LOC103848188, LOC103848195, LOC103848204, LOC103848214, LOC103848245, LOC103848257, LOC103848271, LOC103848285, LOC103848287, LOC103848400, LOC103848406, LOC103848416, LOC103848423, LOC103848425, LOC103848447, LOC103848448, LOC103848455, LOC103848487, LOC103848501, LOC103848504, LOC103848511, LOC103848523,
LOC103848524, LOC103848533, LOC103848535, LOC103848545, LOC103848559, LOC103848569, LOC103848582, LOC103848593, LOC103848615, LOC103848631, LOC103848634, LOC103848635, LOC103848638, LOC103848676, LOC103848699, LOC103848711, LOC103848727, LOC103848731, LOC103848748, LOC103848765, LOC103848773, LOC103848777, LOC103848799, LOC103848811, LOC103848816,
LOC103848827, LOC103848837, LOC103848853, LOC103848861, LOC103848862, LOC103848880, LOC103848884, LOC103848893, LOC103848908, LOC103848914, LOC103848920, LOC103848933, LOC103848934, LOC103848939, LOC103848947, LOC103848993, LOC103849000, LOC103849005, LOC103849021, LOC103849040, LOC103849056, LOC103849071, LOC103849100, LOC103849153, LOC103849178,
LOC103849195, LOC103849197, LOC103849206, LOC103849211, LOC103849229, LOC103849243, LOC103849253, LOC103849289, LOC103849290, LOC103849292, LOC103849307, LOC103849359, LOC103849401, LOC103849421, LOC103849454, LOC103849459, LOC103849467, LOC103849481, LOC103849498, LOC103849537, LOC103849584, LOC103849596, LOC103849598, LOC103849612, LOC103849634,
LOC103849639, LOC103849640, LOC103849661, LOC103849665, LOC103849710, LOC103849753, LOC103849759, LOC103849768, LOC103849773, LOC103849775, LOC103849809, LOC103849823, LOC103849824, LOC103849829, LOC103849830, LOC103849859, LOC103849863, LOC103849864, LOC103849909, LOC103849949, LOC103849952, LOC103849980, LOC103850040, LOC103850045, LOC103850054,
LOC103850073, LOC103850074, LOC103850076, LOC103850077, LOC103850079, LOC103850087, LOC103850096, LOC103850098, LOC103850112, LOC103850130, LOC103850158, LOC103850180, LOC103850233, LOC103850236, LOC103850272, LOC103850285, LOC103850293, LOC103850318, LOC103850334, LOC103850344, LOC103850348, LOC103850359, LOC103850361, LOC103850368, LOC103850377,
LOC103850396, LOC103850401, LOC103850402, LOC103850415, LOC103850429, LOC103850436, LOC103850466, LOC103850471, LOC103850513, LOC103850516, LOC103850517, LOC103850533, LOC103850542, LOC103850545, LOC103850560, LOC103850561, LOC103850572, LOC103850575, LOC103850583, LOC103850584, LOC103850586, LOC103850602, LOC103850613, LOC103850618, LOC103850620,
LOC103850648, LOC103850653, LOC103850676, LOC103850679, LOC103850680, LOC103850681, LOC103850699, LOC103850700, LOC103850708, LOC103850721, LOC103850744, LOC103850769, LOC103850773, LOC103850780, LOC103850792, LOC103850804, LOC103850821, LOC103850836, LOC103850857, LOC103850862, LOC103850873, LOC103850901, LOC103850911, LOC103850913, LOC103850920,
LOC103850925, LOC103850931, LOC103850934, LOC103850953, LOC103850956, LOC103850961, LOC103850966, LOC103850981, LOC103850983, LOC103851006, LOC103851009, LOC103851018, LOC103851021, LOC103851022, LOC103851028, LOC103851038, LOC103851044, LOC103851065, LOC103851066, LOC103851069, LOC103851070, LOC103851081, LOC103851096, LOC103851114, LOC103851121,
LOC103851136, LOC103851184, LOC103851194, LOC103851196, LOC103851210, LOC103851216, LOC103851228, LOC103851256, LOC103851268, LOC103851269, LOC103851287, LOC103851297, LOC103851298, LOC103851300, LOC103851301, LOC103851306, LOC103851314, LOC103851318, LOC103851319, LOC103851332, LOC103851333, LOC103851385, LOC103851388, LOC103851412, LOC103851414,
LOC103851431, LOC103851432, LOC103851434, LOC103851455, LOC103851458, LOC103851468, LOC103851482, LOC103851524, LOC103851526, LOC103851531, LOC103851538, LOC103851540, LOC103851541, LOC103851547, LOC103851552, LOC103851595, LOC103851606, LOC103851610, LOC103851631, LOC103851636, LOC103851642, LOC103851691, LOC103851721, LOC103851724, LOC103851725,
LOC103851742, LOC103851746, LOC103851757, LOC103851759, LOC103851782, LOC103851788, LOC103851795, LOC103851798, LOC103851799, LOC103851800, LOC103851811, LOC103851867, LOC103851874, LOC103851903, LOC103851924, LOC103851952, LOC103851953, LOC103851973, LOC103851978, LOC103851991, LOC103851996, LOC103852010, LOC103852014, LOC103852053, LOC103852060,
LOC103852153, LOC103852164, LOC103852165, LOC103852171, LOC103852176, LOC103852235, LOC103852260, LOC103852274, LOC103852275, LOC103852278, LOC103852343, LOC103852348, LOC103852375, LOC103852377, LOC103852380, LOC103852424, LOC103852427, LOC103852457, LOC103852481, LOC103852492, LOC103852532, LOC103852551, LOC103852577, LOC103852584, LOC103852628,
LOC103852638, LOC103852672, LOC103852714, LOC103852724, LOC103852725, LOC103852735, LOC103852743, LOC103852749, LOC103852778, LOC103852783, LOC103852792, LOC103852802, LOC103852811, LOC103852832, LOC103852845, LOC103852852, LOC103852855, LOC103852869, LOC103852899, LOC103852900, LOC103852909, LOC103852919, LOC103852944, LOC103852945, LOC103852968,
LOC103852969, LOC103853018, LOC103853027, LOC103853068, LOC103853075, LOC103853083, LOC103853097, LOC103853137, LOC103853164, LOC103853166, LOC103853172, LOC103853195, LOC103853213, LOC103853218, LOC103853226, LOC103853229, LOC103853240, LOC103853265, LOC103853266, LOC103853276, LOC103853299, LOC103853303, LOC103853329, LOC103853336, LOC103853337,
LOC103853345, LOC103853367, LOC103853382, LOC103853422, LOC103853457, LOC103853464, LOC103853469, LOC103853496, LOC103853504, LOC103853510, LOC103853519, LOC103853527, LOC103853534, LOC103853545, LOC103853551, LOC103853559, LOC103853573, LOC103853578, LOC103853579, LOC103853586, LOC103853592, LOC103853598, LOC103853641, LOC103853700, LOC103853709,
LOC103853736, LOC103853737, LOC103853752, LOC103853757, LOC103853789, LOC103853790, LOC103853817, LOC103853829, LOC103853830, LOC103853831, LOC103853856, LOC103853857, LOC103853859, LOC103853864, LOC103853865, LOC103853871, LOC103853903, LOC103853946, LOC103853990, LOC103853991, LOC103853997, LOC103854005, LOC103854013, LOC103854053, LOC103854078,
LOC103854111, LOC103854114, LOC103854137, LOC103854138, LOC103854144, LOC103854186, LOC103854213, LOC103854243, LOC103854266, LOC103854303, LOC103854307, LOC103854308, LOC103854311, LOC103854317, LOC103854318, LOC103854344, LOC103854347, LOC103854349, LOC103854362, LOC103854382, LOC103854407, LOC103854423, LOC103854427, LOC103854435, LOC103854436,
LOC103854442, LOC103854449, LOC103854459, LOC103854460, LOC103854463, LOC103854464, LOC103854469, LOC103854470, LOC103854473, LOC103854496, LOC103854501, LOC103854511, LOC103854514, LOC103854545, LOC103854547, LOC103854554, LOC103854560, LOC103854575, LOC103854579, LOC103854582, LOC103854583, LOC103854624, LOC103854645, LOC103854654, LOC103854672,
LOC103854676, LOC103854684, LOC103854694, LOC103854771, LOC103854779, LOC103854781, LOC103854795, LOC103854821, LOC103854850, LOC103854862, LOC103854863, LOC103854896, LOC103854898, LOC103854912, LOC103854914, LOC103854921, LOC103854940, LOC103854942, LOC103854967, LOC103854968, LOC103854978, LOC103854982, LOC103854992, LOC103855011, LOC103855039,
LOC103855051, LOC103855058, LOC103855059, LOC103855068, LOC103855085, LOC103855090, LOC103855099, LOC103855111, LOC103855112, LOC103855115, LOC103855131, LOC103855135, LOC103855136, LOC103855152, LOC103855172, LOC103855195, LOC103855198, LOC103855214, LOC103855215, LOC103855217, LOC103855220, LOC103855230, LOC103855236, LOC103855255, LOC103855258,
LOC103855275, LOC103855285, LOC103855290, LOC103855296, LOC103855308, LOC103855322, LOC103855327, LOC103855344, LOC103855358, LOC103855380, LOC103855399, LOC103855405, LOC103855408, LOC103855416, LOC103855425, LOC103855445, LOC103855447, LOC103855448, LOC103855455, LOC103855458, LOC103855478, LOC103855502, LOC103855511, LOC103855512, LOC103855517,
LOC103855542, LOC103855544, LOC103855562, LOC103855570, LOC103855574, LOC103855595, LOC103855636, LOC103855642, LOC103855651, LOC103855654, LOC103855656, LOC103855666, LOC103855684, LOC103855686, LOC103855713, LOC103855714, LOC103855715, LOC103855730, LOC103855759, LOC103855760, LOC103855763, LOC103855785, LOC103855789, LOC103855793, LOC103855811,
LOC103855817, LOC103855818, LOC103855833, LOC103855835, LOC103855847, LOC103855860, LOC103855867, LOC103855877, LOC103855880, LOC103855882, LOC103855899, LOC103855900, LOC103855911, LOC103855929, LOC103855936, LOC103855944, LOC103855950, LOC103855973, LOC103855974, LOC103855984, LOC103855991, LOC103856048, LOC103856055, LOC103856080, LOC103856098,
LOC103856120, LOC103856126, LOC103856135, LOC103856142, LOC103856164, LOC103856168, LOC103856225, LOC103856232, LOC103856249, LOC103856264, LOC103856268, LOC103856291, LOC103856301, LOC103856302, LOC103856304, LOC103856312, LOC103856320, LOC103856326, LOC103856328, LOC103856343, LOC103856346, LOC103856361, LOC103856362, LOC103856377, LOC103856378,
LOC103856395, LOC103856405, LOC103856417, LOC103856429, LOC103856430, LOC103856431, LOC103856434, LOC103856438, LOC103856456, LOC103856461, LOC103856493, LOC103856503, LOC103856511, LOC103856528, LOC103856545, LOC103856565, LOC103856576, LOC103856579, LOC103856586, LOC103856689, LOC103856694, LOC103856708, LOC103856715, LOC103856717, LOC103856720,
LOC103856721, LOC103856750, LOC103856761, LOC103856785, LOC103856800, LOC103856801, LOC103856826, LOC103856830, LOC103856835, LOC103856858, LOC103856869, LOC103856893, LOC103856901, LOC103856902, LOC103856952, LOC103856985, LOC103857007, LOC103857063, LOC103857066, LOC103857071, LOC103857077, LOC103857079, LOC103857128, LOC103857134, LOC103857146,
LOC103857179, LOC103857182, LOC103857185, LOC103857198, LOC103857200, LOC103857201, LOC103857221, LOC103857222, LOC103857241, LOC103857242, LOC103857243, LOC103857279, LOC103857305, LOC103857317, LOC103857321, LOC103857361, LOC103857379, LOC103857383, LOC103857389, LOC103857393, LOC103857402, LOC103857404, LOC103857406, LOC103857441, LOC103857454,
LOC103857465, LOC103857487, LOC103857489, LOC103857520, LOC103857537, LOC103857555, LOC103857579, LOC103857595, LOC103857597, LOC103857606, LOC103857607, LOC103857624, LOC103857659, LOC103857671, LOC103857685, LOC103857686, LOC103857698, LOC103857702, LOC103857739, LOC103857745, LOC103857754, LOC103857775, LOC103857802, LOC103857820, LOC103857884,
LOC103857886, LOC103857938, LOC103857943, LOC103858010, LOC103858048, LOC103858052, LOC103858066, LOC103858068, LOC103858108, LOC103858112, LOC103858114, LOC103858120, LOC103858123, LOC103858135, LOC103858136, LOC103858142, LOC103858151, LOC103858235, LOC103858241, LOC103858246, LOC103858271, LOC103858294, LOC103858307, LOC103858331, LOC103858341,
LOC103858392, LOC103858405, LOC103858415, LOC103858446, LOC103858470, LOC103858512, LOC103858515, LOC103858540, LOC103858562, LOC103858578, LOC103858580, LOC103858583, LOC103858600, LOC103858621, LOC103858650, LOC103858653, LOC103858675, LOC103858678, LOC103858680, LOC103858682, LOC103858685, LOC103858687, LOC103858689, LOC103858739, LOC103858779,
LOC103858800, LOC103858823, LOC103858832, LOC103858836, LOC103858848, LOC103858863, LOC103858864, LOC103858883, LOC103858885, LOC103858887, LOC103858889, LOC103858892, LOC103858900, LOC103858915, LOC103858926, LOC103858947, LOC103858975, LOC103858979, LOC103858984, LOC103858995, LOC103858996, LOC103859024, LOC103859040, LOC103859044, LOC103859047,
LOC103859052, LOC103859057, LOC103859060, LOC103859067, LOC103859086, LOC103859095, LOC103859100, LOC103859102, LOC103859104, LOC103859109, LOC103859124, LOC103859125, LOC103859128, LOC103859132, LOC103859142, LOC103859143, LOC103859161, LOC103859166, LOC103859167, LOC103859174, LOC103859195, LOC103859197, LOC103859198, LOC103859205, LOC103859208,
LOC103859213, LOC103859236, LOC103859250, LOC103859256, LOC103859260, LOC103859262, LOC103859267, LOC103859268, LOC103859270, LOC103859285, LOC103859286, LOC103859287, LOC103859288, LOC103859293, LOC103859294, LOC103859299, LOC103859307, LOC103859308, LOC103859315, LOC103859319, LOC103859320, LOC103859322, LOC103859323, LOC103859327, LOC103859328,
LOC103859331, LOC103859358, LOC103859388, LOC103859404, LOC103859409, LOC103859410, LOC103859411, LOC103859413, LOC103859414, LOC103859417, LOC103859418, LOC103859419, LOC103859421, LOC103859434, LOC103859435, LOC103859439, LOC103859454, LOC103859466, LOC103859570, LOC103859582, LOC103859602, LOC103859609, LOC103859616, LOC103859623, LOC103859633,
LOC103859682, LOC103859687, LOC103859688, LOC103859689, LOC103859721, LOC103859748, LOC103859752, LOC103859759, LOC103859761, LOC103859765, LOC103859770, LOC103859787, LOC103859799, LOC103859800, LOC103859808, LOC103859819, LOC103859830, LOC103859832, LOC103859834, LOC103859835, LOC103859855, LOC103859864, LOC103859872, LOC103859886, LOC103859887

Regulon: LOC103851182 targets
